Pyrroloquinoline quinone biosynthesis in Methylophilales bacterium MBRS-H7

Class: Cofactor biosynthesis. Proteins placed by automatic annotation (unreviewed entries).

Member: pyrroloquinoline-quinone synthase (EC 1.3.3.11). Genes: pqqC (VI33_00580, A0A0H4IWH6)
  6-(2-amino-2-carboxyethyl)-7,8-dioxo-1,2,3,4,7,8-hexahydroquinoline-2,4-dicarboxylate + 3 O2 = pyrroloquinoline quinone + 2 H2O2 + 2 H2O + H(+) [RHEA:10692]
Member: PqqA peptide cyclase (EC 1.21.98.4). Genes: pqqE (VI33_00570, A0A0H4IXP7)
  [PQQ precursor protein] + S-adenosyl-L-methionine = E-Y cross-linked-[PQQ precursor protein] + 5'-deoxyadenosine + L-methionine + H(+) [RHEA:56836]
Other members. Genes: pqqD (VI33_00575, A0A0H4IZU9), pqqB (VI33_00585, A0A0H4J9Y9)
